(R)-pantothenate biosynthesis in Hydrogenophaga crocea

Class: Cofactor biosynthesis. Proteins placed by automatic annotation (unreviewed entries).

Sub-pathway: (R)-pantoate from 3-methyl-2-oxobutanoate
Step 1 of 2: 3-methyl-2-oxobutanoate hydroxymethyltransferase (EC 2.1.2.11). Genes: panB (G9Q37_21330, A0A6G8IMU0)
  (6R)-5,10-methylene-5,6,7,8-tetrahydrofolate + 3-methyl-2-oxobutanoate + H2O = 2-dehydropantoate + (6S)-5,6,7,8-tetrahydrofolate [RHEA:11824]
Step 2 of 2: 2-dehydropantoate 2-reductase (EC 1.1.1.169). Genes: G9Q37_18515 (A0A6G8ILN3)
  (R)-pantoate + NADP(+) = 2-dehydropantoate + NADPH + H(+) [RHEA:16233]

Sub-pathway: (R)-pantothenate from (R)-pantoate and beta-alanine
Step 1 of 1: pantoate--beta-alanine ligase (AMP-forming) (EC 6.3.2.1). Genes: panC (G9Q37_21325, A0A6G8INB6)
  (R)-pantoate + beta-alanine + ATP = (R)-pantothenate + AMP + diphosphate + H(+) [RHEA:10912]
